Glycerophospholipid metabolism in Mariprofundus micogutta

Class: Membrane lipid metabolism. Proteins placed by automatic annotation (unreviewed entries).

Member: glycerol-3-phosphate dehydrogenase [NAD(P)(+)] (EC 1.1.1.94); glycerol-3-phosphate dehydrogenase (NAD(+)) (EC 1.1.1.8). Genes: gpsA (MMIC_P1012, A0A1L8CMB6)
  sn-glycerol 3-phosphate + NAD(+) = dihydroxyacetone phosphate + NADH + H(+) [RHEA:11092]
  sn-glycerol 3-phosphate + NADP(+) = dihydroxyacetone phosphate + NADPH + H(+) [RHEA:11096]
